Cell wall organisation > cutin and suberin > alkyl-hydrocinnamate biosynthesis
Beta vulgaris subsp. vulgaris, MapMan bin assignment (MapMan store resource 534)

Identifier: 21.9.2
Parent bin: Cell wall organisation > cutin and suberin
Child terms with annotated genes: Cell wall organisation > cutin and suberin > alkyl-hydrocinnamate biosynthesis > hydroxycinnamoyl-CoA acyltransferase (2)

Cell wall organisation > cutin and suberin > alkyl-hydrocinnamate biosynthesis > hydroxycinnamoyl-CoA acyltransferase (2):
- bv5_112740_owis
- bv6_131050_gmur
